L-lysine biosynthesis via AAA pathway in Hymenobacter daecheongensis DSM 21074

Class: Amino-acid biosynthesis. Proteins placed by automatic annotation (unreviewed entries).

Sub-pathway: L-lysine from L-alpha-aminoadipate (fungal route)
Step 3 of 3: saccharopine dehydrogenase (NAD(+), L-lysine-forming) (EC 1.5.1.7). Genes: SAMN02745146_3110 (A0A1M6J5Y1)
  L-saccharopine + NAD(+) + H2O = L-lysine + 2-oxoglutarate + NADH + H(+) [RHEA:12440]
